4 hydroxyphenylacetate catabolism in Prevotella pallens ATCC 700821
Subsystem of EMBL GEMs Prevotella pallens ATCC 700821, a genome-scale metabolic model of Prevotella pallens ATCC 700821. It holds 4 reactions and 1 gene.
The model file names no subsystems; reactions are grouped by the subsystem or pathway that their identifiers have in BiGG, VMH, KEGG or MetaCyc, so a group may be only a fragment of its pathway.

1. 4 hydroxyphenylacetate 3 monooxygenase nadh, EC 1.14.14.9
   H+ + NADH + O2 + 4-Hydroxyphenylacetate -> H2O + NAD+ + 3-4-Dihydroxyphenylacetate  (cytosol)

2. 3 4 dihydroxyphenylacetate 2 3 dioxygenase, EC 1.13.11.15
   O2 + 3-4-Dihydroxyphenylacetate -> H+ + 2-Hydroxy-5-carboxymethylmuconate-Semialdehyde  (cytosol)

3. 4 carboxy 2 hydroxymuconate 6 semialdehyde dehydrogenase, EC 1.2.1.60
   H2O + NAD+ + 2-Hydroxy-5-carboxymethylmuconate-Semialdehyde -> 2 H+ + NADH + 5-Carboxymethyl-2-hydroxymuconate  (cytosol)

4. 5 carboxy 2 oxohept 3 enedioate decarboxylation
   H+ + 5-Carboxy-2-oxohept-3-enedioate -> CO2 + 2-Hydroxyhepta-2-4-dienedioate  (cytosol)
   Genes: DX009_RS08050 [WP_006044326_1]